EMBL GEMs Wenxinia saemankumensis DSM 100565: Nucleotide Metabolism
Organism: Wenxinia saemankumensis DSM 100565
3 reactions and 3 genes.
The model file names no subsystems; reactions are grouped by the subsystem or pathway that their identifiers have in BiGG, VMH, KEGG or MetaCyc, so a group may be only a fragment of its pathway.

1. Adenylate kinase (Inorganic triphosphate) (ADK2), EC 2.7.4.3
   AMP + Inorganic triphosphate <=> ADP + Diphosphate  (cytosol)
   Genes: WP_073326783.1

2. CTP synthase  NH3 (CTPS1), EC 6.3.4.2
   ATP + Ammonium + UTP => ADP + CTP + 2 H+ + Phosphate  (cytosol)
   Genes: WP_073326878.1

3. 5-Methylcytosine aminohydrolase (MCSNAH), EC 3.5.4.1
   H+ + H2O + 5-Methylcytosine <=> Ammonium + Thymine  (cytosol)
   Genes: WP_073329603.1